# Photosynthesis > photophosphorylation > ATP synthase complex > peripheral CF1 subcomplex > subunit gamma

Organism: Lonicera japonica
Source: MapMan bin assignment (PLAZA 5.0)

Genes assigned to this bin (2):
- Lj2P268T28
- Lj8P170T23

Identifier: 1.1.9.2.3
Parent bin: Photosynthesis > photophosphorylation > ATP synthase complex > peripheral CF1 subcomplex
